5-methoxycarbonylmethyl-2-thiouridine-tRNA biosynthesis in Balaenoptera physalus

Class: tRNA modification. Proteins placed by automatic annotation (unreviewed entries).

Other members. Genes: E2I00_005872 (A0A643ASB2), E2I00_016859 (A0A643ATS6), E2I00_020205 (A0A643BL07), E2I00_009704 (A0A6A1PZN2), E2I00_002037 (A0A6A1QH79), E2I00_008701 (A0A6A1QHK9)
